Organism: Digitaria exilis
Source: MapMan bin assignment (PLAZA 5.0)

Genes assigned to this bin (2):
- Dexi6A01G0013070
- Dexi6B01G0011260

MapMan bin: Protein biosynthesis > ribosome biogenesis > large ribosomal subunit (LSU) > LSU processome > pre-60S ribosomal subunit nuclear assembly > assembly factor (NOP15)
Identifier: 17.1.2.2.1.7
Parent bin: Protein biosynthesis > ribosome biogenesis > large ribosomal subunit (LSU) > LSU processome > pre-60S ribosomal subunit nuclear assembly
